Organism: Paenirhodobacter populi. Proteins placed by automatic annotation (unreviewed entries).

Sub-pathway: phosphatidylethanolamine from CDP-diacylglycerol
Step 2 of 2: phosphatidylserine decarboxylase (EC 4.1.1.65). Genes: psd (D2T33_10640, A0A443JAS0)
  a 1,2-diacyl-sn-glycero-3-phospho-L-serine + H(+) = a 1,2-diacyl-sn-glycero-3-phosphoethanolamine + CO2 [RHEA:20828]

Pathway: phosphatidylethanolamine biosynthesis (phospholipid metabolism) in Paenirhodobacter populi.
